Organism: Clostridium magnum DSM 2767. Proteins placed by automatic annotation (unreviewed entries).

Sub-pathway: L-isoleucine from 2-oxobutanoate
Step 1 of 4: acetolactate synthase (EC 2.2.1.6). Genes: ilvH (CLMAG_30230, A0A161WHU2), ilvB_2 (CLMAG_30240, A0A161XAH7), ilvB_1 (CLMAG_29680, A0A162SG84)
  2 pyruvate + H(+) = (2S)-2-acetolactate + CO2 [RHEA:25249]
Step 2 of 4: ketol-acid reductoisomerase (NADP(+)) (EC 1.1.1.86); ketol-acid reductoisomerase [NAD(P)(+)] (EC 1.1.1.383). Genes: ilvC_1 (CLMAG_29690, A0A162SG96), ilvC_2 (CLMAG_30290, A0A162SHM8)
  (2R)-2,3-dihydroxy-3-methylbutanoate + NADP(+) = (2S)-2-acetolactate + NADPH + H(+) [RHEA:22068]
  (2R,3R)-2,3-dihydroxy-3-methylpentanoate + NADP(+) = (S)-2-ethyl-2-hydroxy-3-oxobutanoate + NADPH + H(+) [RHEA:13493]
Step 3 of 4: dihydroxy-acid dehydratase (EC 4.2.1.9). Genes: ilvD_3 (CLMAG_39680, A0A162SCF6)
  (2R,3R)-2,3-dihydroxy-3-methylpentanoate = (S)-3-methyl-2-oxopentanoate + H2O [RHEA:27694]
  (2R)-2,3-dihydroxy-3-methylbutanoate = 3-methyl-2-oxobutanoate + H2O [RHEA:24809]
Step 4 of 4: branched-chain-amino-acid transaminase (EC 2.6.1.42). Genes: ilvE (CLMAG_39710, A0A162SCI9)
  L-isoleucine + 2-oxoglutarate = (S)-3-methyl-2-oxopentanoate + L-glutamate [RHEA:24801]
  L-valine + 2-oxoglutarate = 3-methyl-2-oxobutanoate + L-glutamate [RHEA:24813]
  L-leucine + 2-oxoglutarate = 4-methyl-2-oxopentanoate + L-glutamate [RHEA:18321]

Pathway: L-isoleucine biosynthesis (amino-acid biosynthesis) in Clostridium magnum DSM 2767.
